Glycerophospholipid metabolism in Shewanella baltica OS678 (part 2 of 2)
Subsystem of EMBL GEMs Shewanella baltica OS678, a genome-scale metabolic model of Shewanella baltica OS678. It holds 197 reactions and 22 genes.
The model file names no subsystems; reactions are grouped by the subsystem or pathway that their identifiers have in BiGG, VMH, KEGG or MetaCyc, so a group may be only a fragment of its pathway.

104. Lysophospholipase L2 (2-acylglycerophosphotidate, n-C12:0) (LPLIPAL2A120), EC 3.1.1.5
   2-dodecanoyl-sn-glycerol 3-phosphate + H2O => Dodecanoate (n-C12:0) + Glycerol 3-phosphate + 2 H+  (cytosol)
   Genes: SBAL678_RS46125 [WP_006084755_1]

105. Lysophospholipase L2 (2-acylglycerophosphotidate, n-C14:0) (LPLIPAL2A140), EC 3.1.1.5
   2-tetradecanoyl-sn-glycerol 3-phosphate + H2O => Glycerol 3-phosphate + 2 H+ + Tetradecanoate (n-C14:0)  (cytosol)
   Genes: SBAL678_RS46125 [WP_006084755_1]

106. Lysophospholipase L2 (2-acylglycerophosphotidate, n-C14:1) (LPLIPAL2A141), EC 3.1.1.5
   2-tetradec-7-enoyl-sn-glycerol 3-phosphate + H2O => Glycerol 3-phosphate + 2 H+ + Tetradecenoate (n-C14:1)  (cytosol)
   Genes: SBAL678_RS46125 [WP_006084755_1]

107. Lysophospholipase L2 (2-acylglycerophosphotidate, n-C16:0) (LPLIPAL2A160), EC 3.1.1.5
   2-hexadecanoyl-sn-glycerol 3-phosphate + H2O => Glycerol 3-phosphate + 2 H+ + Hexadecanoate (n-C16:0)  (cytosol)
   Genes: SBAL678_RS46125 [WP_006084755_1]

108. Lysophospholipase L2 (2-acylglycerophosphotidate, n-C16:1) (LPLIPAL2A161)
   2-hexadec-9-enoyl-sn-glycerol 3-phosphate + H2O => Glycerol 3-phosphate + 2 H+ + Hexadecenoate (n-C16:1)  (cytosol)
   Genes: SBAL678_RS46125 [WP_006084755_1]

109. Lysophospholipase L2 (2-acylglycerophosphotidate, n-C18:0) (LPLIPAL2A180), EC 3.1.1.5
   2-octadecanoyl-sn-glycerol 3-phosphate + H2O => Glycerol 3-phosphate + 2 H+ + Octadecanoate (n-C18:0)  (cytosol)
   Genes: SBAL678_RS46125 [WP_006084755_1]

110. Lysophospholipase L2 (2-acylglycerophosphotidate, n-C18:1) (LPLIPAL2A181)
   2-octadec-11-enoyl-sn-glycerol 3-phosphate + H2O => Glycerol 3-phosphate + 2 H+ + Octadecenoate (n-C18:1)  (cytosol)
   Genes: SBAL678_RS46125 [WP_006084755_1]

111. Lysophospholipase L2 (2-acylglycerophosphoethanolamine, n-C12:0) (LPLIPAL2E120)
   2-Acyl-sn-glycero-3-phosphoethanolamine (n-C12:0) + H2O => Dodecanoate (n-C12:0) + Sn-Glycero-3-phosphoethanolamine + H+  (cytosol)
   Genes: SBAL678_RS46125 [WP_006084755_1]

112. Glycerophosphodiester phosphodiesterase (Glycerophosphoethanolamine) (GPDDA2), EC 3.1.4.46
   Sn-Glycero-3-phosphoethanolamine + H2O => Ethanolamine + Glycerol 3-phosphate + H+  (cytosol)
   Genes: SBAL678_RS42510 [WP_006084111_1] or SBAL678_RS23815 [WP_006084855_1]

113. Lysophospholipase L2 (2-acylglycerophosphoethanolamine, n-C14:0) (LPLIPAL2E140)
   2-Acyl-sn-glycero-3-phosphoethanolamine (n-C14:0) + H2O => Sn-Glycero-3-phosphoethanolamine + H+ + Tetradecanoate (n-C14:0)  (cytosol)
   Genes: SBAL678_RS46125 [WP_006084755_1]

114. Lysophospholipase L2 (2-acylglycerophosphoethanolamine, n-C14:1) (LPLIPAL2E141)
   2-Acyl-sn-glycero-3-phosphoethanolamine (n-C14:1) + H2O => Sn-Glycero-3-phosphoethanolamine + H+ + Tetradecenoate (n-C14:1)  (cytosol)
   Genes: SBAL678_RS46125 [WP_006084755_1]

115. Lysophospholipase L2 (2-acylglycerophosphoethanolamine, n-C16:0) (LPLIPAL2E160), EC 3.1.1.5
   2-Acyl-sn-glycero-3-phosphoethanolamine (n-C16:0) + H2O => Sn-Glycero-3-phosphoethanolamine + H+ + Hexadecanoate (n-C16:0)  (cytosol)
   Genes: SBAL678_RS46125 [WP_006084755_1]

116. Lysophospholipase L2 (2-acylglycerophosphoethanolamine, n-C16:1) (LPLIPAL2E161)
   2-Acyl-sn-glycero-3-phosphoethanolamine (n-C16:1) + H2O => Sn-Glycero-3-phosphoethanolamine + H+ + Hexadecenoate (n-C16:1)  (cytosol)
   Genes: SBAL678_RS46125 [WP_006084755_1]

117. Lysophospholipase L2 (2-acylglycerophosphoethanolamine, n-C18:0) (LPLIPAL2E180), EC 3.1.1.5
   2-Acyl-sn-glycero-3-phosphoethanolamine (n-C18:0) + H2O => Sn-Glycero-3-phosphoethanolamine + H+ + Octadecanoate (n-C18:0)  (cytosol)
   Genes: SBAL678_RS46125 [WP_006084755_1]

118. Lysophospholipase L2 (2-acylglycerophosphoethanolamine, n-C18:1) (LPLIPAL2E181)
   2-Acyl-sn-glycero-3-phosphoethanolamine (n-C18:1) + H2O => Sn-Glycero-3-phosphoethanolamine + H+ + Octadecenoate (n-C18:1)  (cytosol)
   Genes: SBAL678_RS46125 [WP_006084755_1]

119. Lysophospholipase L2 (2-acylglycerophosphoglycerol, n-C12:0) (LPLIPAL2G120)
   2-Acyl-sn-glycero-3-phosphoglycerol (n-C12:0) + H2O => Dodecanoate (n-C12:0) + Glycerophosphoglycerol + H+  (cytosol)
   Genes: SBAL678_RS46125 [WP_006084755_1]

120. Glycerophosphodiester phosphodiesterase (Glycerophosphoglycerol) (GPDDA4), EC 3.1.4.46
   Glycerophosphoglycerol + H2O => Glycerol + Glycerol 3-phosphate + H+  (cytosol)
   Genes: SBAL678_RS23815 [WP_006084855_1]

121. Lysophospholipase L2 (2-acylglycerophosphoglycerol, n-C14:0) (LPLIPAL2G140)
   2-Acyl-sn-glycero-3-phosphoglycerol (n-C14:0) + H2O => Glycerophosphoglycerol + H+ + Tetradecanoate (n-C14:0)  (cytosol)
   Genes: SBAL678_RS46125 [WP_006084755_1]

122. Lysophospholipase L2 (2-acylglycerophosphoglycerol, n-C14:1) (LPLIPAL2G141)
   2-Acyl-sn-glycero-3-phosphoglycerol (n-C14:1) + H2O => Glycerophosphoglycerol + H+ + Tetradecenoate (n-C14:1)  (cytosol)
   Genes: SBAL678_RS46125 [WP_006084755_1]

123. Lysophospholipase L2 (2-acylglycerophosphoglycerol, n-C16:0) (LPLIPAL2G160)
   2-Acyl-sn-glycero-3-phosphoglycerol (n-C16:0) + H2O => Glycerophosphoglycerol + H+ + Hexadecanoate (n-C16:0)  (cytosol)
   Genes: SBAL678_RS46125 [WP_006084755_1]

124. Lysophospholipase L2 (2-acylglycerophosphoglycerol, n-C16:1) (LPLIPAL2G161)
   2-Acyl-sn-glycero-3-phosphoglycerol (n-C16:1) + H2O => Glycerophosphoglycerol + H+ + Hexadecenoate (n-C16:1)  (cytosol)
   Genes: SBAL678_RS46125 [WP_006084755_1]

125. Lysophospholipase L2 (2-acylglycerophosphoglycerol, n-C18:0) (LPLIPAL2G180)
   2-Acyl-sn-glycero-3-phosphoglycerol (n-C18:0) + H2O => Glycerophosphoglycerol + H+ + Octadecanoate (n-C18:0)  (cytosol)
   Genes: SBAL678_RS46125 [WP_006084755_1]

126. Lysophospholipase L2 (2-acylglycerophosphoglycerol, n-C18:1) (LPLIPAL2G181)
   2-Acyl-sn-glycero-3-phosphoglycerol (n-C18:1) + H2O => Glycerophosphoglycerol + H+ + Octadecenoate (n-C18:1)  (cytosol)
   Genes: SBAL678_RS46125 [WP_006084755_1]

127. Phosphatidate phosphatase (periplasmic, n-C16:1) (PAPA161pp)
   H2O + 1,2-dihexadec-9-enoyl-sn-glycerol 3-phosphate => 1,2-Diacyl-sn-glycerol (dihexadec-9-enoyl, n-C16:1) + Phosphate  (periplasm)
   Genes: SBAL678_RS44240 [WP_041412509_1]

128. Phosphatidylglycerol phosphate phosphatase (periplasm, n-C14:0) (PGPP120pp), EC 3.1.3.27
   H2O + Phosphatidylglycerophosphate (didodecanoyl, n-C12:0) => Phosphatidylglycerol (didodecanoyl, n-C12:0) + Phosphate  (periplasm)
   Genes: SBAL678_RS40055 [WP_006082636_1] or SBAL678_RS44240 [WP_041412509_1]

129. Phospholipase A1 (phosphatidylglycerol, n-C12:0) (periplasm) (PLIPA1G120pp)
   H2O + Phosphatidylglycerol (didodecanoyl, n-C12:0) => 2-Acyl-sn-glycero-3-phosphoglycerol (n-C12:0) + Dodecanoate (n-C12:0) + H+  (periplasm)
   Genes: SBAL678_RS28275 [WP_006085926_1]

130. Phospholipase A2 (phosphatidylglycerol, n-C12:0) (periplasm) (PLIPA2G120pp)
   H2O + Phosphatidylglycerol (didodecanoyl, n-C12:0) => 1-Acyl-sn-glycero-3-phosphoglycerol (n-C12:0) + Dodecanoate (n-C12:0) + H+  (periplasm)
   Genes: SBAL678_RS28275 [WP_006085926_1]

131. Lysophospholipase L1 (2-acylglycerophosphoglycerol, n-C12:0) (periplasm) (LPLIPAL1G120pp)
   1-Acyl-sn-glycero-3-phosphoglycerol (n-C12:0) + H2O => Dodecanoate (n-C12:0) + Glycerophosphoglycerol + H+  (periplasm)
   Genes: SBAL678_RS37380 [WP_006085419_1]

132. Phosphatidylglycerol phosphate phosphatase (periplasm, n-C14:0) (PGPP140pp)
   H2O + Phosphatidylglycerophosphate (ditetradecanoyl, n-C14:0) => Phosphatidylglycerol (ditetradecanoyl, n-C14:0) + Phosphate  (periplasm)
   Genes: SBAL678_RS40055 [WP_006082636_1] or SBAL678_RS44240 [WP_041412509_1]

133. Phospholipase A1 (phosphatidylglycerol, n-C14:0) (periplasm) (PLIPA1G140pp)
   H2O + Phosphatidylglycerol (ditetradecanoyl, n-C14:0) => 2-Acyl-sn-glycero-3-phosphoglycerol (n-C14:0) + H+ + Tetradecanoate (n-C14:0)  (periplasm)
   Genes: SBAL678_RS28275 [WP_006085926_1]

134. Phospholipase A2 (phosphatidylglycerol, n-C14:0) (periplasm) (PLIPA2G140pp)
   H2O + Phosphatidylglycerol (ditetradecanoyl, n-C14:0) => 1-Acyl-sn-glycero-3-phosphoglycerol (n-C14:0) + H+ + Tetradecanoate (n-C14:0)  (periplasm)
   Genes: SBAL678_RS28275 [WP_006085926_1]

135. Lysophospholipase L1 (2-acylglycerophosphoglycerol, n-C14:0) (periplasm) (LPLIPAL1G140pp)
   1-Acyl-sn-glycero-3-phosphoglycerol (n-C14:0) + H2O => Glycerophosphoglycerol + H+ + Tetradecanoate (n-C14:0)  (periplasm)
   Genes: SBAL678_RS37380 [WP_006085419_1]

136. Phosphatidylglycerol phosphate phosphatase (periplasm, n-C14:1) (PGPP141pp)
   H2O + Phosphatidylglycerophosphate (ditetradec-7-enoyl, n-C14:1) => Phosphatidylglycerol (ditetradec-7-enoyl, n-C14:1) + Phosphate  (periplasm)
   Genes: SBAL678_RS40055 [WP_006082636_1] or SBAL678_RS44240 [WP_041412509_1]

137. Phospholipase A1 (phosphatidylglycerol, n-C14:1) (periplasm) (PLIPA1G141pp)
   H2O + Phosphatidylglycerol (ditetradec-7-enoyl, n-C14:1) => 2-Acyl-sn-glycero-3-phosphoglycerol (n-C14:1) + H+ + Tetradecenoate (n-C14:1)  (periplasm)
   Genes: SBAL678_RS28275 [WP_006085926_1]

138. Phospholipase A2 (phosphatidylglycerol, n-C14:1) (periplasm) (PLIPA2G141pp)
   H2O + Phosphatidylglycerol (ditetradec-7-enoyl, n-C14:1) => 1-Acyl-sn-glycero-3-phosphoglycerol (n-C14:1) + H+ + Tetradecenoate (n-C14:1)  (periplasm)
   Genes: SBAL678_RS28275 [WP_006085926_1]

139. Lysophospholipase L1 (2-acylglycerophosphoglycerol, n-C14:1) (periplasm) (LPLIPAL1G141pp)
   1-Acyl-sn-glycero-3-phosphoglycerol (n-C14:1) + H2O => Glycerophosphoglycerol + H+ + Tetradecenoate (n-C14:1)  (periplasm)
   Genes: SBAL678_RS37380 [WP_006085419_1]

140. Phosphatidylglycerol phosphate phosphatase (periplasm, n-C16:0) (PGPP160pp), EC 3.1.3.27
   H2O + Phosphatidylglycerophosphate (dihexadecanoyl, n-C16:0) => Phosphatidylglycerol (dihexadecanoyl, n-C16:0) + Phosphate  (periplasm)
   Genes: SBAL678_RS40055 [WP_006082636_1] or SBAL678_RS44240 [WP_041412509_1]

141. Phospholipase A1 (phosphatidylglycerol, n-C16:0) (periplasm) (PLIPA1G160pp)
   H2O + Phosphatidylglycerol (dihexadecanoyl, n-C16:0) => 2-Acyl-sn-glycero-3-phosphoglycerol (n-C16:0) + H+ + Hexadecanoate (n-C16:0)  (periplasm)
   Genes: SBAL678_RS28275 [WP_006085926_1]

142. Phospholipase A2 (phosphatidylglycerol, n-C16:0) (periplasm) (PLIPA2G160pp)
   H2O + Phosphatidylglycerol (dihexadecanoyl, n-C16:0) => 1-Acyl-sn-glycero-3-phosphoglycerol (n-C16:0) + H+ + Hexadecanoate (n-C16:0)  (periplasm)
   Genes: SBAL678_RS28275 [WP_006085926_1]

143. Lysophospholipase L1 (2-acylglycerophosphoglycerol, n-C16:0) (periplasm) (LPLIPAL1G160pp)
   1-Acyl-sn-glycero-3-phosphoglycerol (n-C16:0) + H2O => Glycerophosphoglycerol + H+ + Hexadecanoate (n-C16:0)  (periplasm)
   Genes: SBAL678_RS37380 [WP_006085419_1]

144. Phosphatidylglycerol phosphate phosphatase (periplasm, n-C16:1) (PGPP161pp), EC 3.1.3.27
   H2O + Phosphatidylglycerophosphate (dihexadec-9-enoyl, n-C16:1) => Phosphatidylglycerol (dihexadec-9-enoyl, n-C16:1) + Phosphate  (periplasm)
   Genes: SBAL678_RS40055 [WP_006082636_1] or SBAL678_RS44240 [WP_041412509_1]

145. Phospholipase A1 (phosphatidylglycerol, n-C16:1) (periplasm) (PLIPA1G161pp)
   H2O + Phosphatidylglycerol (dihexadec-9-enoyl, n-C16:1) => 2-Acyl-sn-glycero-3-phosphoglycerol (n-C16:1) + H+ + Hexadecenoate (n-C16:1)  (periplasm)
   Genes: SBAL678_RS28275 [WP_006085926_1]

146. Phospholipase A2 (phosphatidylglycerol, n-C16:1) (periplasm) (PLIPA2G161pp)
   H2O + Phosphatidylglycerol (dihexadec-9-enoyl, n-C16:1) => 1-Acyl-sn-glycero-3-phosphoglycerol (n-C16:1) + H+ + Hexadecenoate (n-C16:1)  (periplasm)
   Genes: SBAL678_RS28275 [WP_006085926_1]

147. Lysophospholipase L1 (2-acylglycerophosphoglycerol, n-C16:1) (periplasm) (LPLIPAL1G161pp)
   1-Acyl-sn-glycero-3-phosphoglycerol (n-C16:1) + H2O => Glycerophosphoglycerol + H+ + Hexadecenoate (n-C16:1)  (periplasm)
   Genes: SBAL678_RS37380 [WP_006085419_1]

148. Phosphatidylglycerol phosphate phosphatase (periplasm, n-C18:0) (PGPP180pp), EC 3.1.3.27
   H2O + Phosphatidylglycerophosphate (dioctadecanoyl, n-C18:0) => Phosphatidylglycerol (dioctadecanoyl, n-C18:0) + Phosphate  (periplasm)
   Genes: SBAL678_RS40055 [WP_006082636_1] or SBAL678_RS44240 [WP_041412509_1]

149. Phospholipase A1 (phosphatidylglycerol, n-C18:0) (periplasm) (PLIPA1G180pp)
   H2O + Phosphatidylglycerol (dioctadecanoyl, n-C18:0) => 2-Acyl-sn-glycero-3-phosphoglycerol (n-C18:0) + H+ + Octadecanoate (n-C18:0)  (periplasm)
   Genes: SBAL678_RS28275 [WP_006085926_1]

150. Phospholipase A2 (phosphatidylglycerol, n-C18:0) (periplasm) (PLIPA2G180pp)
   H2O + Phosphatidylglycerol (dioctadecanoyl, n-C18:0) => 1-Acyl-sn-glycero-3-phosphoglycerol (n-C18:0) + H+ + Octadecanoate (n-C18:0)  (periplasm)
   Genes: SBAL678_RS28275 [WP_006085926_1]

151. Lysophospholipase L1 (2-acylglycerophosphoglycerol, n-C18:0) (periplasm) (LPLIPAL1G180pp)
   1-Acyl-sn-glycero-3-phosphoglycerol (n-C18:0) + H2O => Glycerophosphoglycerol + H+ + Octadecanoate (n-C18:0)  (periplasm)
   Genes: SBAL678_RS37380 [WP_006085419_1]

152. Phosphatidylglycerol phosphate phosphatase (periplasm, n-C18:1) (PGPP181pp), EC 3.1.3.27
   H2O + Phosphatidylglycerophosphate (dioctadec-11-enoyl, n-C18:1) => Phosphatidylglycerol (dioctadec-11-enoyl, n-C18:1) + Phosphate  (periplasm)
   Genes: SBAL678_RS40055 [WP_006082636_1] or SBAL678_RS44240 [WP_041412509_1]

153. Phospholipase A1 (phosphatidylglycerol, n-C18:1) (periplasm) (PLIPA1G181pp)
   H2O + Phosphatidylglycerol (dioctadec-11-enoyl, n-C18:1) => 2-Acyl-sn-glycero-3-phosphoglycerol (n-C18:1) + H+ + Octadecenoate (n-C18:1)  (periplasm)
   Genes: SBAL678_RS28275 [WP_006085926_1]

154. Phospholipase A2 (phosphatidylglycerol, n-C18:1) (periplasm) (PLIPA2G181pp)
   H2O + Phosphatidylglycerol (dioctadec-11-enoyl, n-C18:1) => 1-Acyl-sn-glycero-3-phosphoglycerol (n-C18:1) + H+ + Octadecenoate (n-C18:1)  (periplasm)
   Genes: SBAL678_RS28275 [WP_006085926_1]

155. Lysophospholipase L1 (2-acylglycerophosphoglycerol, n-C18:1) (periplasm) (LPLIPAL1G181pp)
   1-Acyl-sn-glycero-3-phosphoglycerol (n-C18:1) + H2O => Glycerophosphoglycerol + H+ + Octadecenoate (n-C18:1)  (periplasm)
   Genes: SBAL678_RS37380 [WP_006085419_1]

156. Phospholipase A1 (phosphatidate, n-C12:0) (periplasm) (PLIPA1A120pp), EC 3.1.1.32
   H2O + 1,2-didodecanoyl-sn-glycerol 3-phosphate => 2-dodecanoyl-sn-glycerol 3-phosphate + Dodecanoate (n-C12:0)  (periplasm)
   Genes: SBAL678_RS28275 [WP_006085926_1]

157. Phospholipase A1 (phosphatidate, n-C14:0) (periplasm) (PLIPA1A140pp), EC 3.1.1.32
   H2O + 1,2-ditetradecanoyl-sn-glycerol 3-phosphate => 2-tetradecanoyl-sn-glycerol 3-phosphate + Tetradecanoate (n-C14:0)  (periplasm)
   Genes: SBAL678_RS28275 [WP_006085926_1]

158. Phospholipase A1 (phosphatidate, n-C14:1) (periplasm) (PLIPA1A141pp), EC 3.1.1.32
   H2O + 1,2-ditetradec-7-enoyl-sn-glycerol 3-phosphate => 2-tetradec-7-enoyl-sn-glycerol 3-phosphate + Tetradecenoate (n-C14:1)  (periplasm)
   Genes: SBAL678_RS28275 [WP_006085926_1]

159. Phospholipase A1 (phosphatidate, n-C16:0) (periplasm) (PLIPA1A160pp), EC 3.1.1.32
   H2O + 1,2-dihexadecanoyl-sn-glycerol 3-phosphate => 2-hexadecanoyl-sn-glycerol 3-phosphate + Hexadecanoate (n-C16:0)  (periplasm)
   Genes: SBAL678_RS28275 [WP_006085926_1]

160. Phospholipase A1 (phosphatidate, n-C16:1) (periplasm) (PLIPA1A161pp)
   H2O + 1,2-dihexadec-9-enoyl-sn-glycerol 3-phosphate => 2-hexadec-9-enoyl-sn-glycerol 3-phosphate + Hexadecenoate (n-C16:1)  (periplasm)
   Genes: SBAL678_RS28275 [WP_006085926_1]

161. Phospholipase A1 (phosphatidate, n-C18:0) (periplasm) (PLIPA1A180pp), EC 3.1.1.32
   H2O + 1,2-dioctadecanoyl-sn-glycerol 3-phosphate => 2-octadecanoyl-sn-glycerol 3-phosphate + Octadecanoate (n-C18:0)  (periplasm)
   Genes: SBAL678_RS28275 [WP_006085926_1]

162. Phospholipase A1 (phosphatidate, n-C18:1) (periplasm) (PLIPA1A181pp)
   H2O + 1,2-dioctadec-11-enoyl-sn-glycerol 3-phosphate => 2-octadec-11-enoyl-sn-glycerol 3-phosphate + Octadecenoate (n-C18:1)  (periplasm)
   Genes: SBAL678_RS28275 [WP_006085926_1]

163. Phospholipase A1 (phosphatidylethanolamine, n-C12:0) (periplasm) (PLIPA1E120pp)
   H2O + Phosphatidylethanolamine (didodecanoyl, n-C12:0) => 2-Acyl-sn-glycero-3-phosphoethanolamine (n-C12:0) + Dodecanoate (n-C12:0) + H+  (periplasm)
   Genes: SBAL678_RS28275 [WP_006085926_1]

164. Phospholipase A1 (phosphatidylethanolamine, n-C14:0) (periplasm) (PLIPA1E140pp)
   H2O + Phosphatidylethanolamine (ditetradecanoyl, n-C14:0) => 2-Acyl-sn-glycero-3-phosphoethanolamine (n-C14:0) + H+ + Tetradecanoate (n-C14:0)  (periplasm)
   Genes: SBAL678_RS28275 [WP_006085926_1]

165. Phospholipase A1 (phosphatidylethanolamine, n-C14:1) (periplasm) (PLIPA1E141pp)
   H2O + Phosphatidylethanolamine (ditetradec-7-enoyl, n-C14:1) => 2-Acyl-sn-glycero-3-phosphoethanolamine (n-C14:1) + H+ + Tetradecenoate (n-C14:1)  (periplasm)
   Genes: SBAL678_RS28275 [WP_006085926_1]

166. Phospholipase A1 (phosphatidylethanolamine, n-C16:0) (periplasm) (PLIPA1E160pp), EC 3.1.1.32
   H2O + Phosphatidylethanolamine (dihexadecanoyl, n-C16:0) => 2-Acyl-sn-glycero-3-phosphoethanolamine (n-C16:0) + H+ + Hexadecanoate (n-C16:0)  (periplasm)
   Genes: SBAL678_RS28275 [WP_006085926_1]

167. Phospholipase A1 (phosphatidylethanolamine, n-C16:1) (periplasm) (PLIPA1E161pp)
   H2O + Phosphatidylethanolamine (dihexadec-9enoyl, n-C16:1) => 2-Acyl-sn-glycero-3-phosphoethanolamine (n-C16:1) + H+ + Hexadecenoate (n-C16:1)  (periplasm)
   Genes: SBAL678_RS28275 [WP_006085926_1]

168. Phospholipase A1 (phosphatidylethanolamine, n-C18:0) (periplasm) (PLIPA1E180pp), EC 3.1.1.32
   H2O + Phosphatidylethanolamine (dioctadecanoyl, n-C18:0) => 2-Acyl-sn-glycero-3-phosphoethanolamine (n-C18:0) + H+ + Octadecanoate (n-C18:0)  (periplasm)
   Genes: SBAL678_RS28275 [WP_006085926_1]

169. Phospholipase A1 (phosphatidylethanolamine, n-C18:1) (periplasm) (PLIPA1E181pp)
   H2O + Phosphatidylethanolamine (dioctadec-11-enoyl, n-C18:1) => 2-Acyl-sn-glycero-3-phosphoethanolamine (n-C18:1) + H+ + Octadecenoate (n-C18:1)  (periplasm)
   Genes: SBAL678_RS28275 [WP_006085926_1]

170. Phospholipase A2 (phosphatidate, n-C12:0) (periplasm) (PLIPA2A120pp), EC 3.1.1.4
   H2O + 1,2-didodecanoyl-sn-glycerol 3-phosphate => 1-dodecanoyl-sn-glycerol 3-phosphate + Dodecanoate (n-C12:0) + H+  (periplasm)
   Genes: SBAL678_RS28275 [WP_006085926_1]

171. Lysophospholipase L1 (2-acylglycerophosphotidate, n-C12:0) (periplasm) (LPLIPAL1A120pp), EC 3.1.1.5
   1-dodecanoyl-sn-glycerol 3-phosphate + H2O => Dodecanoate (n-C12:0) + Glycerol 3-phosphate + H+  (periplasm)
   Genes: SBAL678_RS37380 [WP_006085419_1]

172. Phospholipase A2 (phosphatidate, n-C14:0) (periplasm) (PLIPA2A140pp), EC 3.1.1.4
   H2O + 1,2-ditetradecanoyl-sn-glycerol 3-phosphate => 1-tetradecanoyl-sn-glycerol 3-phosphate + H+ + Tetradecanoate (n-C14:0)  (periplasm)
   Genes: SBAL678_RS28275 [WP_006085926_1]

173. Lysophospholipase L1 (2-acylglycerophosphotidate, n-C14:0) (periplasm) (LPLIPAL1A140pp), EC 3.1.1.5
   1-tetradecanoyl-sn-glycerol 3-phosphate + H2O => Glycerol 3-phosphate + H+ + Tetradecanoate (n-C14:0)  (periplasm)
   Genes: SBAL678_RS37380 [WP_006085419_1]

174. Phospholipase A2 (phosphatidate, n-C14:1) (periplasm) (PLIPA2A141pp), EC 3.1.1.4
   H2O + 1,2-ditetradec-7-enoyl-sn-glycerol 3-phosphate => 1-tetradec-7-enoyl-sn-glycerol 3-phosphate + H+ + Tetradecenoate (n-C14:1)  (periplasm)
   Genes: SBAL678_RS28275 [WP_006085926_1]

175. Lysophospholipase L1 (2-acylglycerophosphotidate, n-C14:1) (periplasm) (LPLIPAL1A141pp), EC 3.1.1.5
   1-tetradec-7-enoyl-sn-glycerol 3-phosphate + H2O => Glycerol 3-phosphate + H+ + Tetradecenoate (n-C14:1)  (periplasm)
   Genes: SBAL678_RS37380 [WP_006085419_1]

176. Phospholipase A2 (phosphatidate, n-C16:0) (periplasm) (PLIPA2A160pp), EC 3.1.1.4
   H2O + 1,2-dihexadecanoyl-sn-glycerol 3-phosphate => 1-hexadecanoyl-sn-glycerol 3-phosphate + H+ + Hexadecanoate (n-C16:0)  (periplasm)
   Genes: SBAL678_RS28275 [WP_006085926_1]

177. Lysophospholipase L1 (2-acylglycerophosphotidate, n-C16:0) (periplasm) (LPLIPAL1A160pp), EC 3.1.1.5
   1-hexadecanoyl-sn-glycerol 3-phosphate + H2O => Glycerol 3-phosphate + H+ + Hexadecanoate (n-C16:0)  (periplasm)
   Genes: SBAL678_RS37380 [WP_006085419_1]

178. Phospholipase A2 (phosphatidate, n-C16:1) (periplasm) (PLIPA2A161pp)
   H2O + 1,2-dihexadec-9-enoyl-sn-glycerol 3-phosphate => 1-hexadec-9-enoyl-sn-glycerol 3-phosphate + H+ + Hexadecenoate (n-C16:1)  (periplasm)
   Genes: SBAL678_RS28275 [WP_006085926_1]

179. Lysophospholipase L1 (2-acylglycerophosphotidate, n-C16:1) (periplasm) (LPLIPAL1A161pp)
   1-hexadec-9-enoyl-sn-glycerol 3-phosphate + H2O => Glycerol 3-phosphate + H+ + Hexadecenoate (n-C16:1)  (periplasm)
   Genes: SBAL678_RS37380 [WP_006085419_1]

180. Phospholipase A2 (phosphatidate, n-C18:0) (periplasm) (PLIPA2A180pp), EC 3.1.1.4
   H2O + 1,2-dioctadecanoyl-sn-glycerol 3-phosphate => 1-octadecanoyl-sn-glycerol 3-phosphate + H+ + Octadecanoate (n-C18:0)  (periplasm)
   Genes: SBAL678_RS28275 [WP_006085926_1]

181. Lysophospholipase L1 (2-acylglycerophosphotidate, n-C18:0) (periplasm) (LPLIPAL1A180pp), EC 3.1.1.5
   1-octadecanoyl-sn-glycerol 3-phosphate + H2O => Glycerol 3-phosphate + H+ + Octadecanoate (n-C18:0)  (periplasm)
   Genes: SBAL678_RS37380 [WP_006085419_1]

182. Phospholipase A2 (phosphatidate, n-C18:1) (periplasm) (PLIPA2A181pp)
   H2O + 1,2-dioctadec-11-enoyl-sn-glycerol 3-phosphate => 1-octadec-11-enoyl-sn-glycerol 3-phosphate + H+ + Octadecenoate (n-C18:1)  (periplasm)
   Genes: SBAL678_RS28275 [WP_006085926_1]

183. Lysophospholipase L1 (2-acylglycerophosphotidate, n-C18:1) (periplasm) (LPLIPAL1A181pp)
   1-octadec-11-enoyl-sn-glycerol 3-phosphate + H2O => Glycerol 3-phosphate + H+ + Octadecenoate (n-C18:1)  (periplasm)
   Genes: SBAL678_RS37380 [WP_006085419_1]

184. Phospholipase A2 (phosphatidylethanolamine, n-C12:0) (periplasm) (PLIPA2E120pp)
   H2O + Phosphatidylethanolamine (didodecanoyl, n-C12:0) => 1-Acyl-sn-glycero-3-phosphoethanolamine (n-C12:0) + Dodecanoate (n-C12:0) + H+  (periplasm)
   Genes: SBAL678_RS28275 [WP_006085926_1]

185. Lysophospholipase L1 (2-acylglycerophosphoethanolamine, n-C12:0) (periplasm) (LPLIPAL1E120pp)
   1-Acyl-sn-glycero-3-phosphoethanolamine (n-C12:0) + H2O => Dodecanoate (n-C12:0) + Sn-Glycero-3-phosphoethanolamine + H+  (periplasm)
   Genes: SBAL678_RS37380 [WP_006085419_1]

186. Phospholipase A2 (phosphatidylethanolamine, n-C14:0) (periplasm) (PLIPA2E140pp)
   H2O + Phosphatidylethanolamine (ditetradecanoyl, n-C14:0) => 1-Acyl-sn-glycero-3-phosphoethanolamine (n-C14:0) + H+ + Tetradecanoate (n-C14:0)  (periplasm)
   Genes: SBAL678_RS28275 [WP_006085926_1]

187. Lysophospholipase L1 (2-acylglycerophosphoethanolamine, n-C14:0) (periplasm) (LPLIPAL1E140pp)
   1-Acyl-sn-glycero-3-phosphoethanolamine (n-C14:0) + H2O => Sn-Glycero-3-phosphoethanolamine + H+ + Tetradecanoate (n-C14:0)  (periplasm)
   Genes: SBAL678_RS37380 [WP_006085419_1]

188. Phospholipase A2 (phosphatidylethanolamine, n-C14:1) (periplasm) (PLIPA2E141pp)
   H2O + Phosphatidylethanolamine (ditetradec-7-enoyl, n-C14:1) => 1-Acyl-sn-glycero-3-phosphoethanolamine (n-C14:1) + H+ + Tetradecenoate (n-C14:1)  (periplasm)
   Genes: SBAL678_RS28275 [WP_006085926_1]

189. Lysophospholipase L1 (2-acylglycerophosphoethanolamine, n-C14:1) (periplasm) (LPLIPAL1E141pp)
   1-Acyl-sn-glycero-3-phosphoethanolamine (n-C14:1) + H2O => Sn-Glycero-3-phosphoethanolamine + H+ + Tetradecenoate (n-C14:1)  (periplasm)
   Genes: SBAL678_RS37380 [WP_006085419_1]

190. Phospholipase A2 (phosphatidylethanolamine, n-C16:0) (periplasm) (PLIPA2E160pp)
   H2O + Phosphatidylethanolamine (dihexadecanoyl, n-C16:0) => 1-Acyl-sn-glycero-3-phosphoethanolamine (n-C16:0) + H+ + Hexadecanoate (n-C16:0)  (periplasm)
   Genes: SBAL678_RS28275 [WP_006085926_1]

191. Lysophospholipase L1 (2-acylglycerophosphoethanolamine, n-C16:0) (periplasm) (LPLIPAL1E160pp)
   1-Acyl-sn-glycero-3-phosphoethanolamine (n-C16:0) + H2O => Sn-Glycero-3-phosphoethanolamine + H+ + Hexadecanoate (n-C16:0)  (periplasm)
   Genes: SBAL678_RS37380 [WP_006085419_1]

192. Phospholipase A2 (phosphatidylethanolamine, n-C16:1) (periplasm) (PLIPA2E161pp)
   H2O + Phosphatidylethanolamine (dihexadec-9enoyl, n-C16:1) => 1-Acyl-sn-glycero-3-phosphoethanolamine (n-C16:1) + H+ + Hexadecenoate (n-C16:1)  (periplasm)
   Genes: SBAL678_RS28275 [WP_006085926_1]

193. Lysophospholipase L1 (2-acylglycerophosphoethanolamine, n-C16:1) (periplasm) (LPLIPAL1E161pp)
   1-Acyl-sn-glycero-3-phosphoethanolamine (n-C16:1) + H2O => Sn-Glycero-3-phosphoethanolamine + H+ + Hexadecenoate (n-C16:1)  (periplasm)
   Genes: SBAL678_RS37380 [WP_006085419_1]

194. Phospholipase A2 (phosphatidylethanolamine, n-C18:0) (periplasm) (PLIPA2E180pp)
   H2O + Phosphatidylethanolamine (dioctadecanoyl, n-C18:0) => 1-Acyl-sn-glycero-3-phosphoethanolamine (n-C18:0) + H+ + Octadecanoate (n-C18:0)  (periplasm)
   Genes: SBAL678_RS28275 [WP_006085926_1]

195. Lysophospholipase L1 (2-acylglycerophosphoethanolamine, n-C18:0) (periplasm) (LPLIPAL1E180pp)
   1-Acyl-sn-glycero-3-phosphoethanolamine (n-C18:0) + H2O => Sn-Glycero-3-phosphoethanolamine + H+ + Octadecanoate (n-C18:0)  (periplasm)
   Genes: SBAL678_RS37380 [WP_006085419_1]

196. Phospholipase A2 (phosphatidylethanolamine, n-C18:1) (periplasm) (PLIPA2E181pp)
   H2O + Phosphatidylethanolamine (dioctadec-11-enoyl, n-C18:1) => 1-Acyl-sn-glycero-3-phosphoethanolamine (n-C18:1) + H+ + Octadecenoate (n-C18:1)  (periplasm)
   Genes: SBAL678_RS28275 [WP_006085926_1]

197. Lysophospholipase L1 (2-acylglycerophosphoethanolamine, n-C18:1) (periplasm) (LPLIPAL1E181pp)
   1-Acyl-sn-glycero-3-phosphoethanolamine (n-C18:1) + H2O => Sn-Glycero-3-phosphoethanolamine + H+ + Octadecenoate (n-C18:1)  (periplasm)
   Genes: SBAL678_RS37380 [WP_006085419_1]